Organism: Staphylococcus argenteus. Proteins placed by automatic annotation (unreviewed entries).

Sub-pathway: S-methyl-5-thio-alpha-D-ribose 1-phosphate from S-methyl-5'-thioadenosine (hydrolase route)
Step 1 of 2: adenosylhomocysteine nucleosidase (EC 3.2.2.9); methylthioadenosine nucleosidase (EC 3.2.2.16). Genes: pfs (BN1326_80141, A0A7U7PYM0)
  S-methyl-5'-thioadenosine + H2O = 5-(methylsulfanyl)-D-ribose + adenine [RHEA:13617]
  5'-deoxyadenosine + H2O = 5-deoxy-D-ribose + adenine [RHEA:29859]
  S-adenosyl-L-homocysteine + H2O = S-(5-deoxy-D-ribos-5-yl)-L-homocysteine + adenine [RHEA:17805]

Pathway: L-methionine biosynthesis via salvage pathway (amino-acid biosynthesis) in Staphylococcus argenteus.
